One subsystem of Path2Models BMID000000140759, a genome-scale metabolic model of Drosophila virilis: 8 reactions and 4 genes.
The model assigns no subsystems; reactions are grouped by the KEGG pathway of their KEGG reaction, so a group may be only a fragment of its pathway. Arrows are two-way because the pipeline did not curate directions.

reaction | equation | compartment | EC | gene rule | PMID
L-Phenylalanine:2-oxoglutarate aminotransferase | 2-oxoglutarate + L-phenylalanine <-> keto-phenylpyruvate + L-glutamate | intracellular | 2.6.1.1, 2.6.1.24, 2.6.1.42, 2.6.1.5, 2.6.1.57, 2.6.1.58, 2.6.1.60, 2.6.1.7, 2.6.1.9 | Tat or Got2 or Got1 | -
L-tyrosine:2-oxoglutarate aminotransferase | 2-oxoglutarate + L-tyrosine zwitterion <-> 3-(4-hydroxyphenyl)pyruvate + L-glutamate | intracellular | 2.6.1.1, 2.6.1.5, 2.6.1.57, 2.6.1.9 | Tat or Got2 or Got1 | -
L-Tyrosine:oxygen oxidoreductase (deaminating) | H(+) + H2O + dioxygen + L-tyrosine zwitterion <-> H(+) + NH4(+) + 3-(4-hydroxyphenyl)pyruvate + hydrogen peroxide | intracellular | 1.4.3.2 | Got2 or Tat or Got1 | -
L-tyrosine:pyruvate aminotransferase | pyruvate + L-tyrosine zwitterion <-> 3-(4-hydroxyphenyl)pyruvate + L-alanine zwitterion | intracellular | 2.6.1.58 | Got2 or Tat or Got1 | -
L-phenylalanine:pyruvate aminotransferase | pyruvate + L-phenylalanine <-> keto-phenylpyruvate + L-alanine zwitterion | intracellular | 2.6.1.58 | Got2 or Tat or Got1 | -
L-phenylalanine:NAD+ oxidoreductase (deaminating) | H2O + NAD(+) + L-phenylalanine <-> H(+) + NADH(2-) + NH4(+) + keto-phenylpyruvate | intracellular | 1.4.1.20, 1.4.1.9 | Got2 or Tat or Got1 | -
L-Phenylalanine:oxygen oxidoreductase (deaminating) | H2O + dioxygen + L-phenylalanine <-> NH4(+) + keto-phenylpyruvate + hydrogen peroxide | intracellular | 1.4.3.2 | Got2 or Tat or Got1 | -
L-Phenylalanine,tetrahydrobiopterin:oxygen oxidoreductase (4-hydroxylating) | 5,6,7,8-tetrahydrobiopterin + dioxygen + L-phenylalanine <-> H2O + D-erythro-7,8-dihydrobiopterin + L-tyrosine zwitterion | intracellular | 1.14.16.1 | Hn | -

Genes: Tat, Got2, Got1, Hn

Subsystem: Phenylalanine, tyrosine and tryptophan biosynthesis